Pathway: Virion - Hepatitis viruses - Semicossyphus pulcher (California sheephead)
KEGG pathway spul03272
Organism: Semicossyphus pulcher (California sheephead) (Eukaryotes > Animals > Fishes > other Teleostei)
Projected from a reference pathway through KEGG orthologs, so not all of it need apply to this organism.
Class: Genetic Information Processing > Information processing in viruses

[Genes]
  fap (138592302): (RefSeq) dipeptidyl peptidase 4 [K01278; EC 3.4.14.5]
  138603480: LOW QUALITY PROTEIN: dipeptidyl peptidase 4-like [K01278; EC 3.4.14.5]
  138596179: melanoma receptor tyrosine-protein kinase-like isoform X1 [K04361; EC 2.7.10.1]
  egfra (138611091): (RefSeq) epidermal growth factor receptor isoform X1 [K04361; EC 2.7.10.1]
  cldn12 (138583868): (RefSeq) claudin-12 [K06087]
  138585176: claudin-20-like isoform X1 [K06087]
  cldn11a (138591457): (RefSeq) claudin-11a [K06087]
  cldn23l (138591524): (RefSeq) claudin-23 [K06087]
  138591528: claudin-20 [K06087]
  138592239: claudin-10-like [K06087]
  138592240: claudin-10-like [K06087]
  138592241: LOW QUALITY PROTEIN: claudin-10-like [K06087]
  138592707: claudin-14-like [K06087]
  138594236: claudin-9-like [K06087]
  138594974: claudin-4-like [K06087]
  138594981: claudin-4-like [K06087]
  138595037: claudin-4-like [K06087]
  138595048: claudin-4-like [K06087]
  138595057: claudin-4-like [K06087]
  cldn11b (138595589): (RefSeq) claudin-11b [K06087]
  138596714: claudin-4-like [K06087]
  cldn8.1 (138596835): (RefSeq) claudin-8 [K06087]
  138596861: claudin-4-like [K06087]
  138596862: claudin-4-like [K06087]
  138596886: claudin-3-like [K06087]
  cldn8.2 (138596938): (RefSeq) claudin-8 [K06087]
  138597228: claudin-4-like [K06087]
  cldnj (138597229): (RefSeq) claudin j [K06087]
  138597252: claudin-17-like [K06087]
  138597294: claudin-1-like [K06087]
  138597478: claudin-4-like [K06087]
  138600841: claudin-4-like [K06087]
  cldn7a (138600868): (RefSeq) claudin-7-A [K06087]
  cldn15a (138600899): (RefSeq) claudin-15a [K06087]
  138601755: claudin-23-like [K06087]
  cldn5b (138601858): (RefSeq) claudin-5b [K06087]
  138602612: claudin-15-like [K06087]
  cldnk (138602625): (RefSeq) claudin k [K06087]
  138603303: claudin-34-like [K06087]
  138603326: claudin-7-A-like [K06087]
  138603376: putative claudin-24 [K06087]
  cldn10e (138603390): (RefSeq) claudin-10 [K06087]
  cldn10a (138603391): (RefSeq) claudin-10a [K06087]
  138603410: claudin-10-like [K06087]
  138603411: claudin-10-like isoform X1 [K06087]
  cldn2 (138604296): (RefSeq) claudin-2 [K06087]
  cldni (138604455): (RefSeq) claudin i [K06087]
  cldn19 (138605663): (RefSeq) claudin-19 isoform X1 [K06087]
  138607069: claudin-19 [K06087]
  cldn34a (138607210): (RefSeq) LOW QUALITY PROTEIN: claudin-34 [K06087]
  138607216: LOW QUALITY PROTEIN: claudin-18-like [K06087]
  138607749: putative claudin-24 [K06087]
  cldn35 (138608767): (RefSeq) claudin-4 [K06087]
  cldn5a (138610347): (RefSeq) claudin 5a [K06087]
  cldn26 (138610984): (RefSeq) putative claudin-24 [K06087]
  cldn15la (138611267): (RefSeq) claudin 15-like a [K06087]
  cldn1 (138611813): (RefSeq) claudin-1 [K06087]
  hspg2 (138590331): (RefSeq) basement membrane-specific heparan sulfate proteoglycan core protein [K06255]
  cd9b (138599375): (RefSeq) CD9 molecule b isoform X1 [K06460]
  138604218: CD9 antigen isoform X1 [K06460]
  cd9a (138612714): (RefSeq) CD9 molecule a isoform X1 [K06460]
  cd63 (138589608): (RefSeq) CD63 antigen [K06497]
  138590656: CD81 antigen-like [K06508]
  138613562: CD81 antigen-like [K06508]
  lamp1a (138591979): (RefSeq) lysosome-associated membrane glycoprotein 1a [K06528]
  lamp1b (138592902): (RefSeq) lysosome-associated membrane glycoprotein 1b [K06528]
  lamp2 (138598012): (RefSeq) lysosome-associated membrane glycoprotein 2 isoform X1 [K06528]
  138588594: epithelial cell adhesion molecule-like isoform X1 [K06737]
  epcam (138588699): (RefSeq) epithelial cell adhesion molecule [K06737]
  tsg101a (138613480): (RefSeq) tumor susceptibility 101a [K12183]
  138589493: charged multivesicular body protein 4b [K12194]
  chmp4ba (138606357): (RefSeq) charged multivesicular body protein 4b [K12194]
  138612727: charged multivesicular body protein 4b-like [K12194]
  138607037: vacuolar protein-sorting-associated protein 4 [K12196]
  vps4b (138612045): vacuolar protein-sorting-associated protein 4 [K12196]
  vps4a (138612675): vacuolar protein-sorting-associated protein 4 [K12196]
  138598097: charged multivesicular body protein 1b-like [K12197]
  chmp1b (138603775): (RefSeq) charged multivesicular body protein 1b [K12197]
  chmp1a (138612789): (RefSeq) charged multivesicular body protein 1a [K12197]
  pdcd6ip (138608739): (RefSeq) programmed cell death 6-interacting protein isoform X1 [K12200]
  ldlrb (138594287): low-density lipoprotein receptor [K12473]
  ldlra (138603994): low-density lipoprotein receptor [K12473]
  scarb1 (138601884): (RefSeq) scavenger receptor class B member 1 isoform X1 [K13885]
  slc10a1 (138585272): solute carrier family 10 (sodium/bile acid cotransporter), member 1 [K14341]
  138591679: solute carrier family 10 (sodium/bile acid cotransporter), member 1 [K14341]
  chmp7 (138610547): (RefSeq) charged multivesicular body protein 7 [K15053]
  ist1 (138591485): vacuolar protein sorting-associated protein IST1 [K19476]
